Nucleotide excision repair - Nocardioides dokdonensis
KEGG pathway ndk03420
Organism: Nocardioides dokdonensis (Prokaryotes > Bacteria > Actinomycetota > Nocardioides)
Projected from a reference pathway through KEGG orthologs, so not all of it need apply to this organism.
Class: Genetic Information Processing > Replication and repair

Nucleotide excision repair (NER) is a mechanism to recognize and repair bulky DNA damage caused by compounds, environmental carcinogens, and exposure to UV-light. In humans hereditary defects in the NER pathway are linked to at least three diseases: xeroderma pigmentosum (XP), Cockayne syndrome (CS), and trichothiodystrophy (TTD). The repair of damaged DNA involves at least 30 polypeptides within two different sub-pathways of NER known as transcription-coupled repair (TCR-NER) and global genome repair (GGR-NER). TCR refers to the expedited repair of lesions located in the actively transcribed strand of genes by RNA polymerase II (RNAP II). In GGR-NER the first step of damage recognition involves XPC-hHR23B complex together with XPE complex (in prokaryotes, uvrAB complex). The following steps of GGR-NER and TCR-NER are similar.

## Genes
- mfd (I601_1972): Transcription-repair-coupling factor [K03723; EC 5.6.2.4]
- uvrA_3 (I601_3439): UvrABC system protein A [K03701]
- uvrA_1 (I601_2281): UvrABC system protein A [K03701]
- uvrB (I601_3520): UvrABC system protein B [K03702]
- uvrC_2 (I601_3437): UvrABC system protein C [K03703]
- uvrD_1 (I601_0067): DNA helicase II [K03657; EC 5.6.2.4]
- uvrD1 (I601_0279): ATP-dependent DNA helicase UvrD1 [K03657; EC 5.6.2.4]
- yjcD (I601_3151): Putative ATP-dependent DNA helicase YjcD [K03657; EC 5.6.2.4]
- polA_2 (I601_3667): DNA polymerase I [K02335; EC 2.7.7.7]
- ligA (I601_2419): DNA ligase [K01972; EC 6.5.1.2]
- I601_0498: hypothetical protein [K10843; EC 5.6.2.4]
